MapMan bin: Vesicle trafficking > endocytic trafficking > endocytic recycling
Species: Carica papaya
Database: MapMan bin assignment (PLAZA 5.0)
Identifier: 22.4.4
Parent bin: Vesicle trafficking > endocytic trafficking
Child terms with annotated genes: Vesicle trafficking > endocytic trafficking > endocytic recycling > regulatory protein (EHD) (2)

Vesicle trafficking > endocytic trafficking > endocytic recycling > regulatory protein (EHD) (2):
Cpa.g.sc284.11 Cpa.g.sc513.5
